Organism: Pedobacter soli. Proteins placed by automatic annotation (unreviewed entries).

Member: galactokinase (EC 2.7.1.6). Genes: galK (SAMN04488024_101282, A0A1G6IY00), galK (SAMN04488024_108131, A0A1G6Y3N4)
  alpha-D-galactose + ATP = alpha-D-galactose 1-phosphate + ADP + H(+) [RHEA:13553]
Member: UDP-glucose--hexose-1-phosphate uridylyltransferase (EC 2.7.7.12). Genes: SAMN04488024_108130 (A0A1G6Y2L8)
  alpha-D-galactose 1-phosphate + UDP-alpha-D-glucose = alpha-D-glucose 1-phosphate + UDP-alpha-D-galactose [RHEA:13989]
Member: UDP-glucose 4-epimerase (EC 5.1.3.2). Genes: SAMN04488024_12150 (A0A1G7CXD0)
  UDP-alpha-D-glucose = UDP-alpha-D-galactose [RHEA:22168]

Pathway: galactose metabolism (carbohydrate metabolism) in Pedobacter soli.
